Ribosome 30S subunit in Candidatus Peribacteria bacterium

Genome GCA_023038255.1 (Other_Bacteria); 20 of 21 orthologous groups present.

- RpsA, Ribosomal protein S1 (COG0539): K8942_04330 (UPA22250.1, 445 aa)
- RpsB, Ribosomal protein S2 (COG0052): K8942_02475 (UPA23056.1, 249 aa)
- RpsC, Ribosomal protein S3 (COG0092): K8942_01060 (UPA22786.1, 222 aa)
- RpsD, Ribosomal protein S4 or related protein (COG0522): K8942_01175 (UPA22809.1, 205 aa)
- RpsE, Ribosomal protein S5 (COG0098): K8942_01115 (UPA22797.1, 210 aa)
- RpsF, Ribosomal protein S6 (COG0360): K8942_05890 (UPA22548.1, 196 aa)
- RpsG, Ribosomal protein S7 (COG0049): K8942_02345 (UPA23030.1, 150 aa)
- RpsH, Ribosomal protein S8 (COG0096): K8942_01100 (UPA22794.1, 128 aa)
- RpsI, Ribosomal protein S9 (COG0103): K8942_01195 (UPA22813.1, 132 aa)
- RpsJ, Ribosomal protein S10 (COG0051): K8942_02210 (UPA23004.1, 137 aa)
- RpsK, Ribosomal protein S11 (COG0100): K8942_01170 (UPA22808.1, 132 aa)
- RpsL, Ribosomal protein S12 (COG0048): K8942_02340 (UPA23029.1, 145 aa)
- RpsM, Ribosomal protein S13 (COG0099): K8942_01165 (UPA22807.1, 126 aa)
- RpsN, Ribosomal protein S14 (COG0199): K8942_01095 (UPA22793.1, 74 aa)
- RpsO, Ribosomal protein S15P/S13E (COG0184): K8942_04835 (UPA22346.1, 89 aa)
- RpsP, Ribosomal protein S16 (COG0228): K8942_03200 (UPA22047.1, 148 aa)
- RpsQ, Ribosomal protein S17 (COG0186): K8942_01075 (UPA22789.1, 111 aa)
- RpsR, Ribosomal protein S18 (COG0238): K8942_05885 (UPA22547.1, 78 aa)
- RpsS, Ribosomal protein S19 (COG0185): K8942_01050 (UPA22784.1, 100 aa)
- RpsT, Ribosomal protein S20 (COG0268): K8942_03290 (UPA22064.1, 86 aa)
Not found in this genome: RpsU (COG0828)
